EMBL GEMs Paeniglutamicibacter antarcticus W2: Lysine metabolism
Organism: Paeniglutamicibacter antarcticus W2
6 reactions and 6 genes.
The model file names no subsystems; reactions are grouped by the subsystem or pathway that their identifiers have in BiGG, VMH, KEGG or MetaCyc, so a group may be only a fragment of its pathway.

1. Lysine oxygenase (LYSMO), EC 1.13.12.2
   L-Lysine + O2 -> CO2 + H+ + H2O + 5-Aminopentanamide  (cytosol)

2. APENTAMAH, EC 3.5.1.30
   H2O + 5-Aminopentanamide -> 5-Aminopentanoate + Ammonia  (cytosol)

3. 5-aminopentanoate:2-oxoglutarate aminotransferase (APTNAT), EC 2.6.1.48
   2-Oxoglutarate + 5-Aminopentanoate <-> L-Glutamate + 5-Oxopentanoate  (cytosol)
   Genes: WP_068733019.1

4. Glutarate-semialdehyde:NAD+ oxidoreductase (OXPTNDH), EC 1.2.1.20
   H2O + Nicotinamide adenine dinucleotide + 5-Oxopentanoate -> 2 H+ + Nicotinamide adenine dinucleotide - reduced + Glutarate  (cytosol)
   Genes: WP_068732896.1 or WP_068735141.1 or WP_068736819.1

5. Glutaryl-CoA synthetase (GLCOAS), EC 6.2.1.6
   ATP + Coenzyme A + Glutarate -> ADP + Phosphate + Glutaryl-CoA  (cytosol)

6. Glutaryl-CoA dehydrogenase (citosol) (GLUTCOADHc), EC 1.3.99.7
   Flavin adenine dinucleotide oxidized + H+ + Glutaryl-CoA -> Crotonoyl-CoA + CO2 + Flavin adenine dinucleotide reduced  (cytosol)
   Genes: WP_068732914.1 or WP_068734849.1